ABA biosynthesis and mediated signaling

Organism: Arachis duranensis
Source: Plant Reactome R-ADU-3899368

Inferred computationally, by protein orthology, from the curated rice pathway; names of forms and residue numbers follow that pathway's proteins.

Part of: Hormone signaling, transport, and metabolism
Contains the pathways:
- Abscisic acid biosynthesis
- Abscisic acid (ABA) mediated signaling

Genes (sub-pathways included) (14): Aradu.0X4TI, Aradu.9MN88, Aradu.CY8HB, Aradu.G9TPP, Aradu.P431U, Aradu.QDT9L, Aradu.R4PPG, Aradu.T8M37, Aradu.V5NSB, Aradu.V9ZMC, Aradu.VW946, Aradu.WF9M3, Aradu.YD13K, Aradu.ZZ215